Phosphatidylinositol signaling pathway in Fregetta grallaria

Class: Signal transduction. Proteins placed by automatic annotation (unreviewed entries).

Member. Genes: Inpp4b (FREGRA_R02740, A0A7L3YJ44)
  1D-myo-inositol 3,4-bisphosphate + H2O = 1D-myo-inositol 3-phosphate + phosphate [RHEA:43388]
Member. Genes: Inpp4a (FREGRA_R07063, A0A7L3YVM0)
  1D-myo-inositol 3,4-bisphosphate + H2O = 1D-myo-inositol 3-phosphate + phosphate [RHEA:43388]
  1D-myo-inositol 1,3,4-trisphosphate + H2O = 1D-myo-inositol 1,3-bisphosphate + phosphate [RHEA:43392]
